Dioxin degradation - Billgrantia tianxiuensis
KEGG pathway htx00621
Organism: Billgrantia tianxiuensis (Prokaryotes > Bacteria > other Gammaproteobacteria > Billgrantia)
Derived from the reference map by orthology, which does not show that the pathway is active here.
Class: Metabolism > Xenobiotics biodegradation and metabolism

Dioxins and dioxin-like compounds, including PCDDs, PCDFs and PCBs, are persistent organic pollutants (POPs) that are resistant to environmental degradation. However, POPs can be degraded by certain microorganisms with acquisition of a novel set of enzymes, such as biphenyl degradation by Paraburkholderia xenovorans LB400 involving four novel enzymes encoded in operon-like structures. DDT, another POP, and carbazol are also known to be degraded in similar pathways.

Reactions:
  2-Hydroxy-2,4-pentadienoate => 4-Hydroxy-2-oxopentanoate. 2-Hydroxy-2,4-pentadienoate + H2O <=> 4-Hydroxy-2-oxopentanoate (R02601, EC 4.2.1.80). Catalysed by 2-keto-4-pentenoate hydratase: EKK97_09970.
  4-Hydroxy-2-oxopentanoate => Pyruvate + Acetaldehyde. Acetaldehyde + Pyruvate <=> 4-Hydroxy-2-oxopentanoate (R00750, EC 4.1.3.39). Catalysed by 4-hydroxy 2-oxovalerate aldolase: dmpG (EKK97_09990).
  Salicylate => Catechol. Salicylate + Oxygen + NADH + H+ <=> Catechol + CO2 + NAD+ + H2O (R00818, EC 1.14.13.1). Catalysed by salicylate hydroxylase: salA (EKK97_21235).
  2-Hydroxymuconate <=> gamma-Oxalocrotonate (R03966, EC 5.3.2.6). Catalysed by 4-oxalocrotonate tautomerase: EKK97_09980, EKK97_21025, EKK97_04130.
  gamma-Oxalocrotonate => 2-Hydroxy-2,4-pentadienoate. gamma-Oxalocrotonate <=> 2-Hydroxy-2,4-pentadienoate + CO2 (R02602, EC 4.1.1.77). Catalysed by 2-oxo-3-hexenedioate decarboxylase: EKK97_09975.

Compounds on the reference map, across all species:
Pyruvate; Acetyl-CoA; Acetaldehyde; Catechol; Anthranilate; Benzoate; 2-Hydroxy-2,4-pentadienoate; Salicylate; 2-Hydroxy-6-oxo-6-phenylhexa-2,4-dienoate; 4-Chlorobenzoate; 2-Hydroxymuconate; Biphenyl-2,3-diol; 4-Chlorophenylacetate; gamma-Oxalocrotonate; 2,2',3-Trihydroxybiphenyl; 4-Hydroxy-2-oxopentanoate; 1,1-Dichloro-2,2-bis(4-chlorophenyl)ethylene; DDT; 4-Chlorobiphenyl; cis-2,3-Dihydro-2,3-dihydroxy-4'-chlorobiphenyl; 2,3-Dihydroxy-4'-chlorobiphenyl; 2-Hydroxy-6-oxo-6-(4'-chlorophenyl)-hexa-2,4-dienoate; Biphenyl; cis-2,3-Dihydro-2,3-dihydroxybiphenyl; 1,1-Dichloro-2-(dihydroxy-4'-chlorophenyl)-2-(4'-chlorophenyl)ethylene; 6-Oxo-2-hydroxy-7-(4'-chlorophenyl)-3,8,8-trichloroocta-2E,4E,7E-trienoate; 2-(4'-Chlorophenyl)-3,3-dichloropropenoate; 2,3,7,8-Tetrachlorodibenzodioxin; Dibenzofuran; 2-Hydroxy-6-oxo-6-(2-hydroxyphenyl)-hexa-2,4-dienoate; Dibenzo-p-dioxin; 2,2',3-Trihydroxydiphenylether; 2-Hydroxy-6-oxo-6-(2-hydroxyphenoxy)-hexa-2,4-dienoate; Carbazole; 2'-Aminobiphenyl-2,3-diol; 2-Hydroxy-6-oxo-(2'-aminophenyl)-hexa-2,4-dienoate; 3,4,3',4'-Tetrachlorobiphenyl; 2-Hydroxy-3-chloropenta-2,4-dienoate; 3,3',4,4',5-Pentachlorobiphenyl; 1,2,3,7,8-Pentachlorodibenzodioxin; 1,2,3,4,7,8-Hexachlorodibenzodioxin; 1,2,3,6,7,8-Hexachlorodibenzodioxin; 1,2,3,7,8,9-Hexachlorodibenzodioxin; 1,2,3,4,6,7,8-Heptachlorodibenzodioxin; 2,3,7,8-Tetrachlorodibenzofuran; 1,2,3,7,8-Pentachlorodibenzofuran; 2,3,4,7,8-Pentachlorodibenzofuran; 1,2,3,4,7,8-Hexachlorodibenzofuran; 1,2,3,7,8,9-Hexachlorodibenzofuran; 1,2,3,6,7,8-Hexachlorodibenzofuran; 2,3,4,6,7,8-Hexachlorodibenzofuran; 1,2,3,4,6,7,8-Heptachlorodibenzofuran; 1,2,3,4,7,8,9-Heptachlorodibenzofuran; 1,2,3,4,6,7,8,9-Octachlorodibenzofuran; 3,4,4',5-Tetrachlorobiphenyl; 3,4,5,3',4',5'-Hexachlorobiphenyl; 2,3,4,3',4'-Pentachlorobiphenyl; 2,3,4,4',5-Pentachlorobiphenyl; 2,3',4,4',5-Pentachlorobiphenyl; 2,3',4,4',5'-Pentachlorobiphenyl; 2,3,3',4,4',5-Hexachlorobiphenyl; 2,3,3',4,4',5'-Hexachlorobiphenyl; 2,3',4,4',5,5'-Hexachlorobiphenyl; 2,3,3',4,4',5,5'-Heptachlorobiphenyl; 1,2,3,4,6,7,8,9-Octachlorodibenzo-p-dioxin; cis-3-[2,2-Dichloro-1-(4-chlorophenyl)vinyl]-6-chlorocyclohexa-3,5-diene-1,2-diol

Related pathways:
  Citrate cycle (TCA cycle); Tyrosine metabolism; Benzoate degradation; Fluorobenzoate degradation; Pyruvate metabolism; Aminobenzoate degradation
